Organism: Nyctiprogne leucopyga. Proteins placed by automatic annotation (unreviewed entries).

Sub-pathway: isopentenyl diphosphate from (R)-mevalonate
Step 1 of 3: mevalonate kinase (EC 2.7.1.36). Genes: Mvk (NYCLEU_R07246, A0A7L4BQZ1)
  (R)-mevalonate + ATP = (R)-5-phosphomevalonate + ADP + H(+) [RHEA:17065]

Pathway: isopentenyl diphosphate biosynthesis via mevalonate pathway (isoprenoid biosynthesis) in Nyctiprogne leucopyga.
